Organism: Homo sapiens
Evidence: text mining, prediction, high-throughput screens or automatic expansion of pathway diagrams; not curated as such by hand

Text-mined or predicted regulation:
1. Transcription factors without a cited paper, each regulates transcription of [this gene product]: CTCF [PAZAR, DoRothEA confidence D]; EP300 [ENCODE-distal]

Intercellular roles and location: intracellular

Target: SAGE1
Identifier: Q9NXZ1
Protein name: Sarcoma antigen 1